Pathway: Glycosaminoglycan biosynthesis - chondroitin sulfate / dermatan sulfate - Ptychodera flava
KEGG pathway pfll00532
Organism: Ptychodera flava (Eukaryotes > Animals > other Deuterostomes > Hemichordates)
The steps and any description are KEGG's general ones. This genome's genes are matched to them by orthology.
Class: Metabolism > Glycan biosynthesis and metabolism

## Glycosaminoglycan biosynthesis, linkage tetrasaccharide (module M00057, complete in this genome)
1) [Protein]-L-serine => (Xyl)1 (Ser)1. UDP-D-xylose + [Protein]-L-serine <=> UDP + G00154 (R05925, EC 2.4.2.26). Catalysed by protein xylosyltransferase: 139152047.
2) (Xyl)1 (Ser)1 => (Gal)1 (Xyl)1 (Ser)1. UDP-D-galactose + G00154 <=> UDP + G00155 (R05926, EC 2.4.1.133). Catalysed by xylosylprotein 4-beta-galactosyltransferase: 139120540.
3) (Gal)1 (Xyl)1 (Ser)1 => (Gal)2 (Xyl)1 (Ser)1. UDP-D-galactose + G00155 <=> UDP + G00156 (R05927, EC 2.4.1.134). Catalysed by galactosylxylosylprotein 3-beta-galactosyltransferase: 139137600.
4) (Gal)2 (Xyl)1 (Ser)1 => (Gal)2 (GlcA)1 (Xyl)1 (Ser)1. UDP-D-glucuronate + G00156 <=> UDP + G00157 (R05928, EC 2.4.1.135). Catalysed by galactosylgalactosylxylosylprotein 3-beta-glucuronosyltransferase 3: 139149593.

## Glycosaminoglycan biosynthesis, chondroitin sulfate backbone (module M00058, complete in this genome)
1) (Gal)2 (GlcA)1 (Xyl)1 (Ser)1 => (Gal)2 (GalNAc)1 (GlcA)1 (Xyl)1 (Ser)1. UDP-N-acetyl-D-galactosamine + G00157 <=> UDP + G00158 (R05929, EC 2.4.1.174). Catalysed by chondroitin sulfate N-acetylgalactosaminyltransferase 1/2: 139122962.
2) (Gal)2 (GalNAc)1 (GlcA)1 (Xyl)1 (Ser)1 => (Gal)2 (GalNAc)1 (GlcA)2 (Xyl)1 (Ser)1. UDP-D-glucuronate + G00158 <=> UDP + G00159 (R05931, EC 2.4.1.226). Catalysed by chondroitin polymerizing factor: 139121839; chondroitin polymerizing factor 2: 139140388; chondroitin sulfate synthase: 139121838, 139121840, 139122120, 139140394, 139151986.
3) (Gal)2 (GalNAc)1 (GlcA)2 (Xyl)1 (Ser)1 => (Gal)2 (GalNAc)2 (GlcA)2 (Xyl)1 (Ser)1. UDP-N-acetyl-D-galactosamine + G00159 <=> UDP + G00160 (R05932, EC 2.4.1.175). Catalysed by chondroitin polymerizing factor: 139121839; chondroitin sulfate synthase: 139121838, 139121840, 139122120, 139140394, 139151986.

## Further reactions
- Chondroitin <=> Dermatan (R04104, EC 5.1.3.19). Catalysed by chondroitin-glucuronate 5-epimerase: 139117423, 139147922.

## Other genes on the map
- 139119221: carbohydrate sulfotransferase 11-like [K01017; EC 2.8.2.5]
- 139124884: carbohydrate sulfotransferase 11-like isoform X1 [K01017; EC 2.8.2.5]
- 139135618: carbohydrate sulfotransferase 11-like [K01017; EC 2.8.2.5]
- 139135829: carbohydrate sulfotransferase 11-like isoform X1 [K01017; EC 2.8.2.5]
- 139137403: carbohydrate sulfotransferase 11-like [K01017; EC 2.8.2.5]
- 139142524: carbohydrate sulfotransferase 11-like [K01017; EC 2.8.2.5]
- 139146704: carbohydrate sulfotransferase 11-like [K01017; EC 2.8.2.5]
- 139150980: carbohydrate sulfotransferase 11-like isoform X1 [K01017; EC 2.8.2.5]
- 139151164: carbohydrate sulfotransferase 11-like [K01017; EC 2.8.2.5]
- 139127665: carbohydrate sulfotransferase 1-like [K01020; EC 2.8.2.17]
- 139130308: carbohydrate sulfotransferase 3-like [K01020; EC 2.8.2.17]
- 139130319: carbohydrate sulfotransferase 3-like [K01020; EC 2.8.2.17]
- 139130321: carbohydrate sulfotransferase 3-like [K01020; EC 2.8.2.17]
- 139141481: carbohydrate sulfotransferase 1-like [K01020; EC 2.8.2.17]
- 139141618: carbohydrate sulfotransferase 3-like [K01020; EC 2.8.2.17]
- 139150760: carbohydrate sulfotransferase 3-like [K01020; EC 2.8.2.17]
- 139152489: carbohydrate sulfotransferase 4-like [K01020; EC 2.8.2.17]
- 139114064: uronyl 2-sulfotransferase-like [K03193; EC 2.8.2.-]
- 139119002: uronyl 2-sulfotransferase-like [K03193; EC 2.8.2.-]
- 139131811: uronyl 2-sulfotransferase-like [K03193; EC 2.8.2.-]
- 139132310: uronyl 2-sulfotransferase-like [K03193; EC 2.8.2.-]
- 139137272: uronyl 2-sulfotransferase-like [K03193; EC 2.8.2.-]
- 139138273: uronyl 2-sulfotransferase-like [K03193; EC 2.8.2.-]
- 139138283: uronyl 2-sulfotransferase-like [K03193; EC 2.8.2.-]
- 139138292: uncharacterized protein [K03193; EC 2.8.2.-]
- 139138302: uronyl 2-sulfotransferase-like [K03193; EC 2.8.2.-]
- 139142768: uronyl 2-sulfotransferase-like [K03193; EC 2.8.2.-]
- 139142769: uronyl 2-sulfotransferase-like [K03193; EC 2.8.2.-]
- 139142770: uronyl 2-sulfotransferase-like isoform X1 [K03193; EC 2.8.2.-]
- 139145612: uronyl 2-sulfotransferase-like [K03193; EC 2.8.2.-]
- 139145614: uronyl 2-sulfotransferase-like [K03193; EC 2.8.2.-]
- 139146335: uronyl 2-sulfotransferase-like [K03193; EC 2.8.2.-]
- 139149162: uronyl 2-sulfotransferase-like [K03193; EC 2.8.2.-]
- 139150580: uronyl 2-sulfotransferase-like [K03193; EC 2.8.2.-]
- 139121190: carbohydrate sulfotransferase 13-like isoform X1 [K08105; EC 2.8.2.35]
- 139123969: carbohydrate sulfotransferase 14-like [K08105; EC 2.8.2.35]
- 139124072: carbohydrate sulfotransferase 14-like [K08105; EC 2.8.2.35]
- 139124120: carbohydrate sulfotransferase 14-like [K08105; EC 2.8.2.35]
- 139124173: carbohydrate sulfotransferase 14-like [K08105; EC 2.8.2.35]
- 139124363: carbohydrate sulfotransferase 14-like [K08105; EC 2.8.2.35]
- 139128975: carbohydrate sulfotransferase 14-like [K08105; EC 2.8.2.35]
- 139128978: carbohydrate sulfotransferase 14-like [K08105; EC 2.8.2.35]
- 139131052: carbohydrate sulfotransferase 14-like [K08105; EC 2.8.2.35]
- 139142761: carbohydrate sulfotransferase 14-like [K08105; EC 2.8.2.35]

## Modules complete in this genome
- Glycosaminoglycan biosynthesis, linkage tetrasaccharide (M00057)
- Glycosaminoglycan biosynthesis, chondroitin sulfate backbone (M00058)
